Complex: Predicted complex HBEGF-OCLN-PLAAT3-TMEM182
Organism: Homo sapiens
Complex Portal accession: CPX-13573

Components:
PLAAT3 (Phospholipase A and acyltransferase 3, UniProt P53816)
OCLN (Occludin, UniProt Q16625)
TMEM182 (Transmembrane protein 182, UniProt Q6ZP80)
HBEGF (Proheparin-binding EGF-like growth factor, UniProt Q99075)

hu.MAP: huMAP3_12467.1
Evidence: machine learning method evidence used in automatic assertion (ECO:0008004)